Shimwellia blattae DSM 4481 = NBRC 105725

Carbohydrate-active enzymes of this genome, by CAZy family (locus or protein name [GenBank protein]).
Taxonomy ID: 630626
Lineage: cellular organisms; Bacteria; Pseudomonadati; Pseudomonadota; Gammaproteobacteria; Enterobacterales; Enterobacteriaceae; Shimwellia; Shimwellia blattae
Glycoside Hydrolases (GH) in 36 proteins; GlycosylTransferases (GT) in 44 proteins; Carbohydrate Esterases (CE) in 3 proteins; Carbohydrate-Binding Modules (CBM) in 7 proteins

GH1 (1): EBL_c06860 (BglA) [AFJ45810.1]
GH3 (3): EBL_c23940 (NagZ) [AFJ47483.1]; EBL_c13750 (BglX) [AFJ46477.1]; EBL_c16160 [AFJ46710.1]
GH8 (2): EBL_c01500 (BcsZ) [AFJ45285.1]; EBL_c05160 (BcsC) [AFJ45642.1]
GH19 (5): EBL_c11670 [AFJ46271.1]; EBL_c19290 [AFJ47021.1]; EBL_c20670 [AFJ47158.1]; EBL_c11710 (fragment) [AFJ46275.1]; EBL_c11730 (fragment) [AFJ46277.1]
GH20 (1): EBL_c26920 [AFJ47771.1]
GH23 (5): EBL_c33550 (SlT) [AFJ48418.1]; EBL_c06590 (MltC) [AFJ45783.1]; EBL_c10070 (YfhD) [AFJ46117.1]; EBL_c17920 [AFJ46886.1]; EBL_c21670 [AFJ47258.1]
GH23+CBM50 (1): EBL_c31520 (MltD) [AFJ48220.1]
GH24 (1): EBL_c21900 [AFJ47281.1]
GH31 (1): EBL_c25830 [AFJ47669.1]
GH37 (2): EBL_c01580 [AFJ45293.1]; EBL_c18000 [AFJ46894.1]
GH43 (1): EBL_c32460 [AFJ48309.1]
GH73 (1): EBL_c01140 (BaX) [AFJ45250.1]
GH77 (1): EBL_c02140 (MalQ) [AFJ45349.1]
GH88 (1): EBL_c21030 [AFJ47194.1]
GH102 (1): EBL_c08170 (MltA) [AFJ45937.1]
GH103 (1): EBL_c08900 (MltB) [AFJ46010.1]
GH105 (1): EBL_c23350 [AFJ47424.1]
GH108 (1): EBL_c30040 [AFJ48074.1]
GH154 (1): EBL_c21060 [AFJ47197.1]
GH186 (2): EBL_c24390 (MdoG) [AFJ47528.1]; EBL_c20280 (MdoD) [AFJ47119.1]
GHnc (1): EBL_c24030 (YceG) [AFJ47492.1]
GT2 (9): EBL_c01480 (BcsA) [AFJ45283.1]; EBL_c05120 [AFJ45638.1]; EBL_c05260 [AFJ45652.1]; EBL_c14150 (ArnC) [AFJ46517.1]; EBL_c14510 [AFJ46553.1]; EBL_c14560 [AFJ46558.1]; EBL_c14570 [AFJ46559.1]; EBL_c24380 (MdoH) [AFJ47527.1]; EBL_c14550 [AFJ46557.1]
GT4 (8): EBL_c39040 (RfaG) [AFJ48932.1]; EBL_c14520 [AFJ46554.1]; EBL_c00180 [AFJ45155.1]; EBL_c04900 [AFJ45616.1]; EBL_c04950 [AFJ45621.1]; EBL_c05270 [AFJ45653.1]; EBL_c16720 [AFJ46766.1]; EBL_c04890 [AFJ45615.1]
GT5 (1): EBL_c02060 (GlgA) [AFJ45341.1]
GT8 (2): EBL_c39010 (RfaJ) [AFJ48929.1]; EBL_c39020 (RfaI) [AFJ48930.1]
GT9 (3): EBL_c38950 (RfaF) [AFJ48923.1]; EBL_c38960 (RfaC) [AFJ48924.1]; EBL_c39050 (RfaQ) [AFJ48933.1]
GT19 (1): EBL_c31830 (LpxB) [AFJ48246.1]
GT20 (1): EBL_c15720 (OtsA) [AFJ46666.1]
GT25 (2): EBL_c38980 [AFJ48926.1]; EBL_c04990 [AFJ45625.1]
GT26 (1): EBL_c37900 [AFJ48825.1]
GT28 (1): EBL_c32660 (MurG) [AFJ48329.1]
GT30 (1): EBL_c39060 (WaaA) [AFJ48934.1]
GT35 (2): EBL_c02070 (GlgP) [AFJ45342.1]; EBL_c02130 (MalP) [AFJ45348.1]
GT51 (3): EBL_c02340 (MrcA) [AFJ45369.1]; EBL_c03700 (MtgA) [AFJ45498.1]; EBL_c32130 (MrcB) [AFJ48276.1]
GT56 (1): EBL_c37920 (RffT) [AFJ48827.1]
GT73 (1): EBL_c38990 [AFJ48927.1]
GT83 (1): EBL_c14180 [AFJ46520.1]
GT111+GT8 (1): EBL_c14490 [AFJ46551.1]
GT119 (2): EBL_c27310 (RodA) [AFJ47802.1]; EBL_c32670 (FtsW) [AFJ48330.1]
GT120 (1): EBL_c37910 [AFJ48826.1]
GT121 (1): EBL_c38970 [AFJ48925.1]
CE8 (1): EBL_c26240 (YbhC) [AFJ47710.1]
CE9 (1): EBL_c26990 (NagA) [AFJ47778.1]
CE11 (1): EBL_c32600 (LpxC) [AFJ48323.1]
CBM48+GH13 (2): EBL_c02030 (GlgB) [AFJ45338.1]; EBL_c02040 (GlgX) [AFJ45339.1]
CBM50 (4): EBL_c07080 (YgeR) [AFJ45832.1]; EBL_c08720 (NlpD) [AFJ45992.1]; EBL_c23170 (YebA) [AFJ47406.1]; EBL_c34450 (YgaU) [AFJ48501.1]